One subsystem of EMBL GEMs Bifidobacterium biavatii DSM 23969, a genome-scale metabolic model of Bifidobacterium biavatii DSM 23969: 6 reactions and 8 genes.
The model file names no subsystems; reactions are grouped by the subsystem or pathway that their identifiers have in BiGG, VMH, KEGG or MetaCyc, so a group may be only a fragment of its pathway.

reaction | equation | compartment | EC | gene rule | PMID
Calcium transport via ABC system | ATP [cytosol] + H2O [cytosol] + Calcium [extracellular space] → ADP [cytosol] + Calcium [cytosol] + H+ [cytosol] + Phosphate [cytosol] | several | 3.6.3.8 | WP_033495060.1 | -
NADPH Quinone Reductase (Ubiquinone-8) | H+ + NADPH + Ubiquinone-8 → NADP+ + Ubiquinol-8 | cytosol | - | WP_033496108.1 | -
NAD transhydrogenase | NAD+ + NADPH → NADH + NADP+ | cytosol | 1.6.1.3 | WP_033495468.1 and WP_033495470.1 and WP_033495472.1 | -
QRr | H+ + NADPH + Ubiquinone → NADP+ + Ubiquinol | cytosol | - | WP_033496108.1 | -
Trimethylamine N-oxide reductase (demethylmenaquinol 8) | 2-Demethylmenaquinol 8 [cytosol] + H+ [extracellular space] + Trimethylamine N-oxide [extracellular space] → 2-Demethylmenaquinone 8 [cytosol] + H2O [extracellular space] + Trimethylamine [extracellular space] | several | - | - | -
Thioredoxin reductase (NADPH) | H+ + NADPH + Oxidized thioredoxin → NADP+ + Reduced thioredoxin | cytosol | 1.8.1.9 | WP_033494952.1 or WP_033494998.1 or WP_033495828.1 | -

Subsystem: Oxidative Phosphorylation